Organism: Carpinus fangiana
Source: MapMan bin assignment (PLAZA 5.0)

Genes assigned to this bin (1):
- Cfa005298

MapMan bin: DNA damage response > DNA damage sensing and signalling > DNA damage checkpoint activation > ATR-ATRIP DNA damage sensor complex > kinase component ATR
Identifier: 14.1.3.1.1
Parent bin: DNA damage response > DNA damage sensing and signalling > DNA damage checkpoint activation > ATR-ATRIP DNA damage sensor complex
